Nitrate reduction (assimilation) in Limimaricola pyoseonensis

Class: Nitrogen metabolism. Proteins placed by automatic annotation (unreviewed entries).

Other members. Genes: SAMN04488567_3179 (A0A1G7HIX7)
